4 hydroxyphenylacetate catabolism in Hyphomicrobium facile DSM 1565
Subsystem of EMBL GEMs Hyphomicrobium facile DSM 1565, a genome-scale metabolic model of Hyphomicrobium facile DSM 1565. It holds 8 reactions and 4 genes.
The model file names no subsystems; reactions are grouped by the subsystem or pathway that their identifiers have in BiGG, VMH, KEGG or MetaCyc, so a group may be only a fragment of its pathway.

1. 4 hydroxyphenylacetate 3 monooxygenase FADH2, EC 1.14.14.9
   FADH2 + O2 + 4-Hydroxyphenylacetate → FAD + H2O + 3-4-Dihydroxyphenylacetate  (cytosol)
   Genes: WP_092869456.1

2. 3 4 dihydroxyphenylacetate 2 3 dioxygenase, EC 1.13.11.15
   O2 + 3-4-Dihydroxyphenylacetate → H+ + 2-Hydroxy-5-carboxymethylmuconate-Semialdehyde  (cytosol)

3. 4 carboxy 2 hydroxymuconate 6 semialdehyde dehydrogenase, EC 1.2.1.60
   H2O + NAD+ + 2-Hydroxy-5-carboxymethylmuconate-Semialdehyde → 2 H+ + NADH + 5-Carboxymethyl-2-hydroxymuconate  (cytosol)
   Genes: WP_092863281.1

4. 5 carboxymethyl 2 hydroxymuconate delta isomerase, EC 5.3.3.10
   5-Carboxymethyl-2-hydroxymuconate → 5-Carboxy-2-oxohept-3-enedioate  (cytosol)

5. 5 carboxy 2 oxohept 3 enedioate decarboxylation
   H+ + 5-Carboxy-2-oxohept-3-enedioate → CO2 + 2-Hydroxyhepta-2-4-dienedioate  (cytosol)
   Genes: WP_092868345.1

6. 2hh24dd hydratase
   H2O + 2-Hydroxyhepta-2-4-dienedioate → 4-Hydroxy-2-ketopimelate  (cytosol)

7. 4h2kpi Lyase, EC 4.1.2.52
   4-Hydroxy-2-ketopimelate → Pyruvate + Succinic semialdehyde  (cytosol)

8. 4 hydroxyphenylacetate 3 monooxygenase nadh, EC 1.14.14.9
   H+ + NADH + O2 + 4-Hydroxyphenylacetate → H2O + NAD+ + 3-4-Dihydroxyphenylacetate  (cytosol)
   Genes: WP_092868277.1 or WP_092869456.1